Nt5dc2
Organism: Mus musculus (translated from human by orthology)
Modification: phosphorylation
Evidence: text mining, prediction, high-throughput screens or automatic expansion of pathway diagrams; not curated as such by hand; the effect may be indirect

Proteins and sites reported downstream:
Th: Ser40 [REACH; PMID 32778969]